Protein homeostasis > ubiquitin-proteasome system > 26S proteasome > 19S regulatory particle > non-ATPase components > regulatory component RPN9
Avicennia marina, MapMan bin assignment (PLAZA 5.0)

Identifier: 19.2.5.2.2.8
Parent bin: Protein homeostasis > ubiquitin-proteasome system > 26S proteasome > 19S regulatory particle > non-ATPase components

Genes assigned to this bin (2):
- MSTRG.1792
- MSTRG.13899
